Complex: Predicted complex NDST3-NDST4
Organism: Homo sapiens
Complex Portal accession: CPX-24607

Components:
NDST3 (Bifunctional heparan sulfate N-deacetylase/N-sulfotransferase 3, UniProt O95803)
NDST4 (N-heparan sulfate sulfotransferase 4, UniProt Q9H3R1)

hu.MAP: huMAP3_04095.1
Evidence: machine learning method evidence used in automatic assertion (ECO:0008004)